Organism: Pandoraea sputorum. Proteins placed by automatic annotation (unreviewed entries).

Member: dTDP-4-dehydrorhamnose 3,5-epimerase (EC 5.1.3.13). Genes: rmlC (SAMEA4530655_03906, A0A239SQU3)
  dTDP-4-dehydro-6-deoxy-alpha-D-glucose = dTDP-4-dehydro-beta-L-rhamnose [RHEA:16969]
Member: dTDP-4-dehydrorhamnose reductase (EC 1.1.1.133). Genes: rfbD (SAMEA4530655_02792, A0A239SK06)
  dTDP-beta-L-rhamnose + NADP(+) = dTDP-4-dehydro-beta-L-rhamnose + NADPH + H(+) [RHEA:21796]

Pathway: dTDP-L-rhamnose biosynthesis (carbohydrate biosynthesis) in Pandoraea sputorum.
